Path2Models BMID000000141350: Caffeine metabolism
Organism: Serratia sp. AS12
4 reactions.
The model assigns no subsystems; reactions are grouped by the KEGG pathway of their KEGG reaction, so a group may be only a fragment of its pathway. Arrows are two-way because the pipeline did not curate directions.

1. R07975 (MNXR60593_i), EC 1.13.12.-
   H(+) + NADH(2-) + theophylline + dioxygen ⇌ 1-methyl-7H-xanthine + H2O + formaldehyde + NAD(+)  (intracellular)
   KEGG R07975

2. R07969 (MNXR60591_i), EC 1.13.12.-
   H(+) + NADH(2-) + 1-methyl-7H-xanthine + dioxygen ⇌ 9H-xanthine + H2O + formaldehyde + NAD(+)  (intracellular)
   KEGG R07969

3. R07967 (MNXR17716_i), EC 1.13.12.-, 1.14.13.128
   H(+) + NADH(2-) + 3-methylxanthine + dioxygen ⇌ 9H-xanthine + H2O + formaldehyde + NAD(+)  (intracellular)
   KEGG R07967

4. R07973 (MNXR17722_i), EC 1.13.12.-
   H(+) + NADH(2-) + theophylline + dioxygen ⇌ 3-methylxanthine + H2O + formaldehyde + NAD(+)  (intracellular)
   KEGG R07973